Organism: Physcomitrium patens
Source: MapMan bin assignment (MapMan store resource 542)

Genes assigned to this bin (2):
- pp3c16_23960v3.1
- pp3c21_11930v3.1

MapMan bin: Amino acid metabolism > glutamate group amino acid biosynthesis > glutamate-derived amino acids > ornithine > N2-acetylornithine aminotransferase
Identifier: 4.1.1.1.4
Parent bin: Amino acid metabolism > glutamate group amino acid biosynthesis > glutamate-derived amino acids > ornithine
